A KEGG organism pathway
Organism: Macrococcus equi (Prokaryotes > Bacteria > Bacilli > Macrococcus)
Genes are placed on KEGG's reference pathway by orthology. The organism may not use every step.
Only part of this genome's gene assignments is listed here.

Reactions:
* Chloroacetic acid => Glycolate. Chloroacetic acid + H2O <=> Glycolate + Hydrochloric acid (R05287, EC 3.8.1.2). Catalysed by 2-haloacid dehalogenase: ACMGE4_10815.
* trans-3-Chloro-2-propene-1-ol => trans-3-Chloroallyl aldehyde. trans-3-Chloro-2-propene-1-ol + NAD+ <=> trans-3-Chloroallyl aldehyde + NADH + H+ (R05233, EC 1.1.1.1). Catalysed by S-(hydroxymethyl)glutathione dehydrogenase / alcohol dehydrogenase: ACMGE4_10870.
* cis-3-Chloro-2-propene-1-ol => cis-3-Chloroallyl aldehyde. cis-3-Chloro-2-propene-1-ol + NAD+ <=> cis-3-Chloroallyl aldehyde + NADH + H+ (R05234, EC 1.1.1.1). Catalysed by S-(hydroxymethyl)glutathione dehydrogenase / alcohol dehydrogenase: ACMGE4_10870.

This pathway is Chloroalkane and chloroalkene degradation - Macrococcus equi.
KEGG pathway maeq00625
Class: Metabolism > Xenobiotics biodegradation and metabolism
